Propanoate metabolism in Methylobacterium mesophilicum SR1 6 6
Subsystem of AGORA2 Methylobacterium mesophilicum SR1 6 6, a genome-scale metabolic model of Methylobacterium mesophilicum SR1 6 6, version 2.01. It holds 11 reactions and 26 genes.
Reactions are grouped by the subsystem they have in other AGORA2 strains.

reaction | equation | compartment | EC | gene rule | PMID
2-Hydroxybutyrate:NAD+ Oxidoreductase | 2-Hydroxybutyrate + NAD+ <-> 2-Oxobutanoate + H+ + NADH | cytoplasm | 1.1.1.27 | g.32388.CDS.2439 or g.32388.CDS.1249 or g.32388.CDS.5469 | -
Acetoacetyl Coenzyme A:Acetate Coa-Transferase | Acetoacetate + ATP + CoA -> Acetoacetyl-CoA + AMP + Diphosphate | cytoplasm | 6.2.1.16 | (g.32388.CDS.2770 or g.32388.CDS.419 or g.32388.CDS.4682 or g.32388.CDS.5217 or g.32388.CDS.5597 or g.32388.CDS.5210 or g.32388.CDS.1653 or g.32388.CDS.4878) and unknown gene | -
Methylmalonyl-CoA mutase | Succinyl-CoA <-> (R)-methylmalonyl-CoA(5-) | cytoplasm | 5.4.99.2 | g.32388.CDS.4922 or g.32388.CDS.670 | -
methylmalonyl-CoA epimerase | (R)-methylmalonyl-CoA(5-) <-> (S)-methylmalonyl-CoA(5-) | cytoplasm | 5.1.99.1 | g.32388.CDS.3246 or g.32388.CDS.4715 or g.32388.CDS.1489 or g.32388.CDS.1168 | -
S 2 Methyl 3 oxopropanoyl CoA pyruvate carboxyltransferase | (S)-methylmalonyl-CoA(5-) + Pyruvate <-> Oxaloacetate + Propanoyl-CoA | cytoplasm | - | g.32388.CDS.3996 | -
Malonyl CoA pyruvate carboxytransferase | Malonyl-CoA + Pyruvate <-> Acetyl-CoA + Oxaloacetate | cytoplasm | - | g.32388.CDS.3996 | -
Propionyl-CoA carboxylase | ATP + Bicarbonate + Propanoyl-CoA -> ADP + H+ + (S)-methylmalonyl-CoA(5-) + phosphate | cytoplasm | 6.4.1.3 | g.32388.CDS.632 | -
Phosphate acetyltransferase | phosphate + Propanoyl-CoA -> CoA + Propanoyl phosphate | cytoplasm | 2.3.1.8 | g.32388.CDS.6 | -
Propionate kinase | ADP + Propanoyl phosphate <-> ATP + Propionate | cytoplasm | 2.7.2.1 | g.32388.CDS.141 | -
Acetate Coenzyme A Ligase (ADP-Forming) | ATP + CoA + Propionate -> ADP + phosphate + Propanoyl-CoA | cytoplasm | 6.2.1.13 | unknown gene and (g.32388.CDS.4944 or g.32388.CDS.2650 or g.32388.CDS.558 or g.32388.CDS.5102) | -
3-Oxopropanoate:NADP+ oxidoreductase (decarboxylating, CoA-acetylating) | CoA + 3-oxopropanoate + NADP+ <-> H+ + Malonyl-CoA + NADPH | cytoplasm | - | g.32388.CDS.1915 | -